Organism: Zooshikella ganghwensis. Proteins placed by automatic annotation (unreviewed entries).

Sub-pathway: D-glyceraldehyde 3-phosphate and glycerone phosphate from D-glucose
Step 2 of 4: glucose-6-phosphate isomerase (EC 5.3.1.9). Genes: pgi (B9G39_22640, A0A4P9VR39)
  alpha-D-glucose 6-phosphate = beta-D-fructose 6-phosphate [RHEA:11816]
Step 3 of 4: diphosphate--fructose-6-phosphate 1-phosphotransferase (EC 2.7.1.90). Genes: pfp (B9G39_22170, A0A4P9VUE3)
  beta-D-fructose 6-phosphate + diphosphate = beta-D-fructose 1,6-bisphosphate + phosphate + H(+) [RHEA:13613]
Step 3 of 4: 6-phosphofructokinase (EC 2.7.1.11). Genes: pfkA (B9G39_09080, A0A4P9VK05), pfkA (B9G39_09085, A0A4P9VMH2)
  beta-D-fructose 6-phosphate + ATP = beta-D-fructose 1,6-bisphosphate + ADP + H(+) [RHEA:16109]
Step 4 of 4: fructose-bisphosphate aldolase (EC 4.1.2.13). Genes: B9G39_22800 (A0A4P9VR68)
  beta-D-fructose 1,6-bisphosphate = D-glyceraldehyde 3-phosphate + dihydroxyacetone phosphate [RHEA:14729]

Sub-pathway: D-glyceraldehyde 3-phosphate from glycerone phosphate
Step 1 of 1: triose-phosphate isomerase (EC 5.3.1.1). Genes: tpiA (B9G39_21345, A0A4P9VSX7)
  D-glyceraldehyde 3-phosphate = dihydroxyacetone phosphate [RHEA:18585]

Sub-pathway: pyruvate from D-glyceraldehyde 3-phosphate
Step 2 of 5: phosphoglycerate kinase (EC 2.7.2.3). Genes: pgk (B9G39_22805, A0A4P9VUE4)
  (2R)-3-phosphoglycerate + ATP = (2R)-3-phospho-glyceroyl phosphate + ADP [RHEA:14801]
Step 3 of 5: phosphoglycerate mutase (2,3-diphosphoglycerate-dependent) (EC 5.4.2.11); phosphoglycerate mutase (2,3-diphosphoglycerate-independent) (EC 5.4.2.12). Genes: gpmI (B9G39_23820, A0A4P9VTN3)
  (2R)-2-phosphoglycerate = (2R)-3-phosphoglycerate [RHEA:15901]
Step 4 of 5: phosphopyruvate hydratase (EC 4.2.1.11). Genes: eno (B9G39_17080, A0A4P9VQF9)
  (2R)-2-phosphoglycerate = phosphoenolpyruvate + H2O [RHEA:10164]
Step 5 of 5: pyruvate kinase (EC 2.7.1.40). Genes: pyk (B9G39_02585, A0A4P9VJK1)
  pyruvate + ATP = phosphoenolpyruvate + ADP + H(+) [RHEA:18157]

Pathway: glycolysis (carbohydrate degradation) in Zooshikella ganghwensis.
